Pathway: alpha-Linolenic acid metabolism - Encephalitozoon cuniculi
KEGG pathway ecu00592
Organism: Encephalitozoon cuniculi (Eukaryotes > Fungi > Fungi incertae sedis > Microsporidia)
Genes are placed on KEGG's reference pathway by orthology. The organism may not use every step.
Class: Metabolism > Lipid metabolism

## Reactions
* 3-Oxo-OPC8-CoA => OPC6-CoA. OPC6-CoA + Acetyl-CoA <=> CoA + 3-Oxo-OPC8-CoA (R07891, EC 2.3.1.16). Catalysed by acetyl-CoA acyltransferase 1: ECU06_0940.
* 3-Oxo-OPC6-CoA => OPC4-CoA. OPC4-CoA + Acetyl-CoA <=> CoA + 3-Oxo-OPC6-CoA (R07895, EC 2.3.1.16). Catalysed by acetyl-CoA acyltransferase 1: ECU06_0940.
* 3-Oxo-OPC4-CoA => (+)-7-Isojasmonic acid CoA. (+)-7-Isojasmonic acid CoA + Acetyl-CoA <=> CoA + 3-Oxo-OPC4-CoA (R07899, EC 2.3.1.16). Catalysed by acetyl-CoA acyltransferase 1: ECU06_0940.
